Organism: Chroococcidiopsis thermalis PCC 7203. Proteins placed by automatic annotation (unreviewed entries).

Member: ferredoxin:protochlorophyllide reductase (ATP-dependent) (EC 1.3.7.7). Genes: chlB (Chro_0243, K9TTU5)
  chlorophyllide a + oxidized 2[4Fe-4S]-[ferredoxin] + 2 ADP + 2 phosphate = protochlorophyllide a + reduced 2[4Fe-4S]-[ferredoxin] + 2 ATP + 2 H2O [RHEA:28202]

Pathway: bacteriochlorophyll biosynthesis (porphyrin-containing compound metabolism) in Chroococcidiopsis thermalis PCC 7203.
